Organism: Buchnera aphidicola (Stegophylla sp.). Proteins placed by automatic annotation (unreviewed entries).

Sub-pathway: heme O from protoheme
Step 1 of 1: heme o synthase (EC 2.5.1.141). Genes: cyoE (D9V79_01410, A0A4D6YKE9)
  heme b + (2E,6E)-farnesyl diphosphate + H2O = Fe(II)-heme o + diphosphate [RHEA:28070]

Pathway: heme O biosynthesis (porphyrin-containing compound metabolism) in Buchnera aphidicola (Stegophylla sp.).
